Bacterial invasion of epithelial cells - Phalacrocorax aristotelis (European shag)
KEGG pathway parx05100
Organism: Phalacrocorax aristotelis (European shag) (Eukaryotes > Animals > Birds > other Neoaves)
Genes are placed on KEGG's reference pathway by orthology. The organism may not use every step.
Only part of this genome's gene assignments is listed here.
Class: Human Diseases > Infectious disease: bacterial

Interactions and regulation (reference wiring, genes placed by orthology)
* CDH1 activates CTNNB1.
* CTNNB1 is linked to CTNNA2/CTNNA1/CTNNA3 and ARHGAP10 (relation type not given).
* ARHGAP10 activates ACTB/ACTG1/142060158 [ACTB_G1].
* CBL ubiquitinates MET.
* MET phosphorylates GAB1.
* GAB1 activates PIK3R2 group (PIK3R2, PIK3R1, PIK3R3, PIK3CA, PIK3CB, PIK3CD) and CRKL/CRK.
* PIK3R2 group activates CDC42.
* CDC42 activates WASL.
* WASL activates ACTR2 group (ACTR2, ACTR3B, ACTR3, ARPC5, ARPC5L, ARPC4, ARPC3, ARPC1B, ARPC1A, ARPC2).
* ACTR2 group activates ACTB/ACTG1/142060158 [ACTB_G1].
* CRKL/CRK activates DOCK1.
* DOCK1 activates RAC1.
* RAC1 activates WASF1/WASF2.
* WASF1/WASF2 activates ACTR2 group.
* SRC activates CTTN/142051987 [CTTN] and PTK2.
* CTTN/142051987 [CTTN] activates DNM3/DNM1/DNM2.
* PTK2 activates BCAR1.
* BCAR1 phosphorylates PXN.
* PXN activates ACTB/ACTG1/142060158 [ACTB_G1].
* FN1 activates ITGA5/ITGB1.
* ITGA5/ITGB1 activates ILK.
* ILK phosphorylates PXN.
* ARHGEF26 activates RHOG/142063317 [RHOG].
* RHOG/142063317 [RHOG] activates ELMO1/ELMO2/ELMO3.
* ELMO1/ELMO2/ELMO3 activates DOCK1.
* RHOA activates ACTB/ACTG1/142060158 [ACTB_G1].
* VCL activates ACTB/ACTG1/142060158 [ACTB_G1].

Genes
* PIK3CA (142059609): phosphatidylinositol-4,5-bisphosphate 3-kinase catalytic subunit alpha/beta/delta [K00922; EC 2.7.1.153]
* PIK3CB (142059935): phosphatidylinositol-4,5-bisphosphate 3-kinase catalytic subunit alpha/beta/delta [K00922; EC 2.7.1.153]
* PIK3CD (142066509): phosphatidylinositol-4,5-bisphosphate 3-kinase catalytic subunit alpha/beta/delta [K00922; EC 2.7.1.153]
* DNM3 (142058959): dynamin 1/3 [K01528; EC 3.6.5.5]
* DNM1 (142065753): dynamin 1/3 [K01528; EC 3.6.5.5]
* CTNNB1 (142052822): catenin beta 1 [K02105]
* PIK3R2 (142049233): phosphoinositide-3-kinase regulatory subunit alpha/beta/delta [K02649]
* PIK3R1 (142050821): phosphoinositide-3-kinase regulatory subunit alpha/beta/delta [K02649]
* PIK3R3 (142059214): phosphoinositide-3-kinase regulatory subunit alpha/beta/delta [K02649]
* RAC1 (142062543): Ras-related C3 botulinum toxin substrate 1 [K04392]
* CDC42 (142066584): cell division control protein 42 [K04393]
* CRKL (142064953): C-crk adapter molecule crk [K04438]
* CRK (142066185): C-crk adapter molecule crk [K04438]
* RHOA (142058648): Ras homolog gene family, member A [K04513]
* CLTB (142061454): clathrin light chain B [K04645]
* CLTCL1 (142065003): clathrin heavy chain [K04646]
* CLTC (142066176): clathrin heavy chain [K04646]
* CBL (142067461): E3 ubiquitin-protein ligase CBL [K04707; EC 2.3.2.27]
* MET (142051717): proto-oncogene tyrosine-protein kinase Met [K05099; EC 2.7.10.1]
* CDH1 (142060822): cadherin 1, type 1, E-cadherin [K05689]
* CTNNA2 (142056773): catenin alpha [K05691]
* CTNNA1 (142061332): catenin alpha [K05691]
* CTNNA3 (142064614): catenin alpha [K05691]
* 142060158: actin beta/gamma 1 [K05692]
* ACTB (142062458): actin beta/gamma 1 [K05692]
* ACTG1 (142065495): actin beta/gamma 1 [K05692]
* VCL (142064444): vinculin [K05700]
* SRC (142063930): tyrosine-protein kinase Src [K05704; EC 2.7.10.2]
* FN1 (142057656): fibronectin 1 [K05717]
* ITGB1 (142052430): integrin beta 1 [K05719]
* PTK2 (142053791): focal adhesion kinase 1 [K05725; EC 2.7.10.2]
* BCAR1 (142061130): breast cancer anti-estrogen resistance 1 [K05726]
* WASF2 (142066903): WAS protein family, member 2 [K05748]
* WASF1 (142054635): WAS protein family, member 1 [K05753]
* ARPC5 (142058859): actin related protein 2/3 complex, subunit 5 [K05754]
* ARPC5L (142065816): actin related protein 2/3 complex, subunit 5 [K05754]
* ARPC4 (142058554): actin related protein 2/3 complex, subunit 4 [K05755]
* ARPC3 (142064658): actin related protein 2/3 complex, subunit 3 [K05756]
* ARPC1B (142062453): actin related protein 2/3 complex, subunit 1A/1B [K05757]
* ARPC1A (142062454): actin related protein 2/3 complex, subunit 1A/1B [K05757]
* ARPC2 (142057331): actin related protein 2/3 complex, subunit 2 [K05758]
* PXN (142065008): paxillin [K05760]
* 142051987: cortactin [K06106]
* CTTN (142057990): cortactin [K06106]
* ILK (142058644): integrin-linked kinase [K06272; EC 2.7.11.1]
* CAV1 (142051714): caveolin 1 [K06278]
* SHC1 (142048392): SHC-transforming protein 1 [K06279]
* ITGA5 (142048564): integrin alpha 5 [K06484]
* RHOG (142060230): Ras homolog gene family, member G [K07863]
* 142063317: Ras homolog gene family, member G [K07863]
* GAB1 (142056152): GRB2-associated-binding protein 1 [K09593]
* ELMO1 (142052853): engulfment and cell motility protein 1 [K12366]
* CAV2 (142051715): caveolin 2 [K12958]
* CAV3 (142058435): caveolin 3 [K12959]
* DOCK1 (142063672): dedicator of cytokinesis protein 1 [K13708]
* MAD2L2 (142066615): mitotic spindle assembly checkpoint protein MAD2B [K13728]
* ARHGAP10 (142056134): Rho GTPase-activating protein 10 [K13736]
* CD2AP (142054294): CD2-associated protein [K13738]
* ARHGEF26 (142059705): Rho guanine nucleotide exchange factor 26 [K13744]
* SEPTIN3 (142050109): septin 3/9/12 [K16938]
* SEPTIN12 (142062848): septin 3/9/12 [K16938]
* SEPTIN9 (142065291): septin 3/9/12 [K16938]
* SEPTIN11 (142055953): septin 6/8/11 [K16939]
* SEPTIN8 (142061630): septin 6/8/11 [K16939]
* SEPTIN6 (142063400): septin 6/8/11 [K16939]
* SEPTIN2 (142060075): septin 2 [K16942]
* 142064767: septin 2 [K16942]
* ACTR2 (142055019): actin-related protein 2 [K17260]
* SHC2 (142049523): SHC-transforming protein 2 [K17447]
* SHC3 (142050800): SHC-transforming protein 3 [K17448]
* SHC4 (142060334): SHC-transforming protein 4 [K17449]
* ACTR3B (142052377): actin-related protein 3 [K18584]
* ACTR3 (142057243): actin-related protein 3 [K18584]
* ELMO2 (142064216): engulfment and cell motility protein 2 [K18985]
* ELMO3 (142061181): engulfment and cell motility protein 3 [K19241]
* DNM2 (142048887): dynamin 2 [K23484; EC 3.6.5.5]
* WASL (142051748): neural Wiskott-Aldrich syndrome protein [K23612]
